Organism: Physcomitrium patens
Source: MapMan bin assignment (MapMan store resource 542)

Genes assigned to this bin (1):
- pp3c7_200v3.1

MapMan bin: Amino acid metabolism > amino acid degradation > branched-chain amino acids > branched-chain alpha-keto acid dehydrogenase complex > lipoamide acyltransferase component E2
Identifier: 4.6.7.2.2
Parent bin: Amino acid metabolism > amino acid degradation > branched-chain amino acids > branched-chain alpha-keto acid dehydrogenase complex
